Organism: Homo sapiens
Evidence: text mining, prediction, high-throughput screens or automatic expansion of pathway diagrams; not curated as such by hand

Text-mined or predicted regulation:
- E2F4 (Transcription factor E2F4) regulates transcription of [this gene product] [HTRIdb, PAZAR, DoRothEA confidence D; PMID 17531812]
- Transcription factors without a cited paper, each regulates transcription of [this gene product]: CEBPA, CTCF, FOXA1, FOXP1, HNF4A, TFAP2C [PAZAR, DoRothEA confidence D]; SATB1, ZNF584 [ReMap, DoRothEA confidence D]

Target: PTPN9
Identifier: P43378
Protein name: Tyrosine-protein phosphatase non-receptor type 9